EMBL GEMs Thalassospira lucentensis MCCC 1A00383 DSM 14000: Cell Envelope Biosynthesis
Organism: Thalassospira lucentensis MCCC 1A00383 DSM 14000
108 reactions and 48 genes.
The model file names no subsystems; reactions are grouped by the subsystem or pathway that their identifiers have in BiGG, VMH, KEGG or MetaCyc, so a group may be only a fragment of its pathway.

1. 3-oxoacyl-[acyl-carrier-protein] reductase (n-C4:0), EC 1.1.1.100
   Acetoacetyl-ACP + H+ + NADPH ⇌ (3R)-3-Hydroxyacyl-[acyl-carrier protein] + NADP+  (cytosol)
   Genes: WP_022730266.1 or WP_022730982.1 or WP_022731192.1 or WP_022732550.1 or WP_022733406.1 or WP_022733690.1 or WP_022734320.1

2. 3-hydroxyacyl-[acyl-carrier-protein] dehydratase (n-C4:0), EC 4.2.1.58
   (3R)-3-Hydroxyacyl-[acyl-carrier protein] → But-2-enoyl-[acyl-carrier protein] + H2O  (cytosol)
   Genes: WP_022732362.1

3. Enoyl-[acyl-carrier-protein] reductase (NADH) (n-C4:0), EC 2.3.1.-
   But-2-enoyl-[acyl-carrier protein] + H+ + NADH → Butyryl-ACP (n-C4:0ACP) + NAD+  (cytosol)
   Genes: WP_022733083.1 or WP_022733419.1

4. 3-oxoacyl-[acyl-carrier-protein] synthase (n-C6:0), EC 2.3.1.86
   Butyryl-ACP (n-C4:0ACP) + H+ + Malonyl-[acyl-carrier protein] → 3-Oxohexanoyl-[acyl-carrier protein] + Acyl carrier protein + CO2  (cytosol)
   Genes: WP_022730268.1 or WP_022732266.1 or WP_033368706.1

5. 3-oxoacyl-[acyl-carrier-protein] reductase (n-C6:0), EC 2.3.1.86
   3-Oxohexanoyl-[acyl-carrier protein] + H+ + NADPH ⇌ (R)-3-Hydroxyhexanoyl-[acyl-carrier protein] + NADP+  (cytosol)
   Genes: WP_022730266.1 or WP_022730982.1 or WP_022731192.1 or WP_022732550.1 or WP_022733406.1 or WP_022733690.1 or WP_022734320.1

6. 3-hydroxyacyl-[acyl-carrier-protein] dehydratase (n-C6:0), EC 4.2.1.59
   (R)-3-Hydroxyhexanoyl-[acyl-carrier protein] → H2O + Trans-Hex-2-enoyl-[acyl-carrier protein]  (cytosol)
   Genes: WP_022732362.1

7. Enoyl-[acyl-carrier-protein] reductase (NADH) (n-C6:0), EC 2.3.1.-
   H+ + NADH + Trans-Hex-2-enoyl-[acyl-carrier protein] → Hexanoyl-ACP (n-C6:0ACP) + NAD+  (cytosol)
   Genes: WP_022733083.1 or WP_022733419.1

8. 3-oxoacyl-[acyl-carrier-protein] synthase (n-C8:0), EC 2.3.1.86
   H+ + Hexanoyl-ACP (n-C6:0ACP) + Malonyl-[acyl-carrier protein] → 3-Oxooctanoyl-[acyl-carrier protein] + Acyl carrier protein + CO2  (cytosol)
   Genes: WP_022730268.1 or WP_022732266.1 or WP_033368706.1

9. 3-oxoacyl-[acyl-carrier-protein] reductase (n-C8:0), EC 2.3.1.86
   3-Oxooctanoyl-[acyl-carrier protein] + H+ + NADPH ⇌ (R)-3-Hydroxyoctanoyl-[acyl-carrier protein] + NADP+  (cytosol)
   Genes: WP_022730266.1 or WP_022730982.1 or WP_022731192.1 or WP_022732550.1 or WP_022733406.1 or WP_022733690.1 or WP_022734320.1

10. 3-hydroxyacyl-[acyl-carrier-protein] dehydratase (n-C8:0), EC 4.2.1.59
   (R)-3-Hydroxyoctanoyl-[acyl-carrier protein] → H2O + Trans-Oct-2-enoyl-[acyl-carrier protein]  (cytosol)
   Genes: WP_022732362.1

11. Enoyl-[acyl-carrier-protein] reductase (NADH) (n-C8:0), EC 2.3.1.-
   H+ + NADH + Trans-Oct-2-enoyl-[acyl-carrier protein] → NAD+ + Octanoyl-ACP (n-C8:0ACP)  (cytosol)
   Genes: WP_022733083.1 or WP_022733419.1

12. 3-oxoacyl-[acyl-carrier-protein] synthase (n-C10:0), EC 2.3.1.86
   H+ + Malonyl-[acyl-carrier protein] + Octanoyl-ACP (n-C8:0ACP) → 3-Oxodecanoyl-[acyl-carrier protein] + Acyl carrier protein + CO2  (cytosol)
   Genes: WP_022730268.1 or WP_022732266.1 or WP_033368706.1

13. 3-oxoacyl-[acyl-carrier-protein] reductase (n-C10:0), EC 2.3.1.86
   3-Oxodecanoyl-[acyl-carrier protein] + H+ + NADPH ⇌ (R)-3-Hydroxydecanoyl-[acyl-carrier protein] + NADP+  (cytosol)
   Genes: WP_022730266.1 or WP_022730982.1 or WP_022731192.1 or WP_022732550.1 or WP_022733406.1 or WP_022733690.1 or WP_022734320.1

14. 3-hydroxyacyl-[acyl-carrier-protein] dehydratase (n-C10:0), EC 4.2.1.59
   (R)-3-Hydroxydecanoyl-[acyl-carrier protein] → H2O + Trans-Dec-2-enoyl-[acyl-carrier protein]  (cytosol)
   Genes: WP_022732362.1

15. Enoyl-[acyl-carrier-protein] reductase (NADH) (n-C10:0), EC 2.3.1.-
   H+ + NADH + Trans-Dec-2-enoyl-[acyl-carrier protein] → Decanoyl-ACP (n-C10:0ACP) + NAD+  (cytosol)
   Genes: WP_022733083.1 or WP_022733419.1

16. 3-oxoacyl-[acyl-carrier-protein] synthase (n-C12:0), EC 2.3.1.86
   Decanoyl-ACP (n-C10:0ACP) + H+ + Malonyl-[acyl-carrier protein] → 3-Oxododecanoyl-[acyl-carrier protein] + Acyl carrier protein + CO2  (cytosol)
   Genes: WP_022730268.1 or WP_022732266.1 or WP_033368706.1

17. 3-oxoacyl-[acyl-carrier-protein] reductase (n-C12:0), EC 2.3.1.86
   3-Oxododecanoyl-[acyl-carrier protein] + H+ + NADPH ⇌ (R)-3-Hydroxydodecanoyl-[acyl-carrier protein] + NADP+  (cytosol)
   Genes: WP_022730266.1 or WP_022730982.1 or WP_022731192.1 or WP_022732550.1 or WP_022733406.1 or WP_022733690.1 or WP_022734320.1

18. 3-hydroxyacyl-[acyl-carrier-protein] dehydratase (n-C12:0), EC 4.2.1.59
   (R)-3-Hydroxydodecanoyl-[acyl-carrier protein] → H2O + Trans-Dodec-2-enoyl-[acyl-carrier protein]  (cytosol)
   Genes: WP_022732362.1

19. Enoyl-[acyl-carrier-protein] reductase (NADH) (n-C12:0), EC 2.3.1.-
   H+ + NADH + Trans-Dodec-2-enoyl-[acyl-carrier protein] → Dodecanoyl-ACP (n-C12:0ACP) + NAD+  (cytosol)
   Genes: WP_022733083.1 or WP_022733419.1

20. 3-oxoacyl-[acyl-carrier-protein] synthase (n-C14:0), EC 2.3.1.86
   Dodecanoyl-ACP (n-C12:0ACP) + H+ + Malonyl-[acyl-carrier protein] → 3-Oxotetradecanoyl-[acyl-carrier protein] + Acyl carrier protein + CO2  (cytosol)
   Genes: WP_022730268.1 or WP_022732266.1 or WP_033368706.1

21. 3-oxoacyl-[acyl-carrier-protein] reductase (n-C14:0), EC 2.3.1.86
   3-Oxotetradecanoyl-[acyl-carrier protein] + H+ + NADPH ⇌ (R)-3-Hydroxytetradecanoyl-[acyl-carrier protein] + NADP+  (cytosol)
   Genes: WP_022730266.1 or WP_022730982.1 or WP_022731192.1 or WP_022732550.1 or WP_022733406.1 or WP_022733690.1 or WP_022734320.1

22. 3-hydroxyacyl-[acyl-carrier-protein] dehydratase (n-C14:0), EC 4.2.1.59
   (R)-3-Hydroxytetradecanoyl-[acyl-carrier protein] → H2O + Trans-Tetradec-2-enoyl-[acyl-carrier protein]  (cytosol)
   Genes: WP_022732362.1

23. Enoyl-[acyl-carrier-protein] reductase (NADH) (n-C14:0), EC 2.3.1.-
   H+ + NADH + Trans-Tetradec-2-enoyl-[acyl-carrier protein] → Myristoyl-ACP (n-C14:0ACP) + NAD+  (cytosol)
   Genes: WP_022733083.1 or WP_022733419.1

24. 3-oxoacyl-[acyl-carrier-protein] synthase (n-C16:0), EC 2.3.1.86
   H+ + Malonyl-[acyl-carrier protein] + Myristoyl-ACP (n-C14:0ACP) → 3-Oxohexadecanoyl-[acyl-carrier protein] + Acyl carrier protein + CO2  (cytosol)
   Genes: WP_022730268.1 or WP_022732266.1 or WP_033368706.1

25. 3-oxoacyl-[acyl-carrier-protein] reductase (n-C16:0), EC 2.3.1.86
   3-Oxohexadecanoyl-[acyl-carrier protein] + H+ + NADPH ⇌ R-3-hydroxypalmitoyl-[acyl-carrier protein] + NADP+  (cytosol)
   Genes: WP_022730266.1 or WP_022730982.1 or WP_022731192.1 or WP_022732550.1 or WP_022733406.1 or WP_022733690.1 or WP_022734320.1

26. 3-hydroxyacyl-[acyl-carrier-protein] dehydratase (n-C16:0), EC 4.2.1.59
   R-3-hydroxypalmitoyl-[acyl-carrier protein] → H2O + Trans-Hexadec-2-enoyl-[acyl-carrier protein]  (cytosol)
   Genes: WP_022732362.1

27. Enoyl-[acyl-carrier-protein] reductase (NADH) (n-C16:0), EC 1.3.1.9
   H+ + NADH + Trans-Hexadec-2-enoyl-[acyl-carrier protein] → NAD+ + Palmitoyl-ACP (n-C16:0ACP)  (cytosol)
   Genes: WP_022733083.1 or WP_022733419.1

28. 3-oxoacyl-[acyl-carrier-protein] synthase (n-C18:0), EC 2.3.1.41
   H+ + Malonyl-[acyl-carrier protein] + Palmitoyl-ACP (n-C16:0ACP) → 3-Oxooctadecanoyl-[acyl-carrier protein] + Acyl carrier protein + CO2  (cytosol)
   Genes: WP_022730268.1 or WP_022732266.1 or WP_033368706.1

29. 3-oxoacyl-[acyl-carrier-protein] reductase (n-C18:0), EC 1.1.1.100
   3-Oxooctadecanoyl-[acyl-carrier protein] + H+ + NADPH ⇌ (R)-3-Hydroxyoctadecanoyl-[acyl-carrier protein] + NADP+  (cytosol)
   Genes: WP_022730266.1 or WP_022730982.1 or WP_022731192.1 or WP_022732550.1 or WP_022733406.1 or WP_022733690.1 or WP_022734320.1

30. 3-hydroxyacyl-[acyl-carrier-protein] dehydratase (n-C18:0), EC 4.2.1.61
   (R)-3-Hydroxyoctadecanoyl-[acyl-carrier protein] → H2O + Trans-octadec-2-enoyl-[acyl-carrier protein]  (cytosol)
   Genes: WP_022732362.1

31. Enoyl-[acyl-carrier-protein] reductase (NADH) (n-C18:0), EC 1.3.1.9
   H+ + NADH + Trans-octadec-2-enoyl-[acyl-carrier protein] → NAD+ + Octadecanoyl-ACP (n-C18:0ACP)  (cytosol)
   Genes: WP_022733083.1 or WP_022733419.1

32. Enoyl-[acyl-carrier-protein] reductase (NADPH) (n-C18:0), EC 1.3.1.10
   H+ + NADPH + Trans-octadec-2-enoyl-[acyl-carrier protein] → NADP+ + Octadecanoyl-ACP (n-C18:0ACP)  (cytosol)
   Genes: WP_022733419.1 or WP_028791598.1

33. Acyl-[acyl-carrier-protein] synthetase  (n-C14:1), EC 6.2.1.20
   Acyl carrier protein + ATP + Tetradecenoate (n-C14:1) → AMP + Diphosphate + Cis-tetradec-7-enoyl-[acyl-carrier protein] (n-C14:1)  (cytosol)

34. 3-oxoacyl-[acyl-carrier-protein] synthase (n-C16:1), EC 2.3.1.41
   H+ + Malonyl-[acyl-carrier protein] + Cis-tetradec-7-enoyl-[acyl-carrier protein] (n-C14:1) → 3-oxo-cis-palm-9-eoyl-[acyl-carrier protein] + Acyl carrier protein + CO2  (cytosol)
   Genes: WP_022730268.1 or WP_022732266.1 or WP_033368706.1

35. 3-oxoacyl-[acyl-carrier-protein] reductase (n-C16:1), EC 1.1.1.100
   3-oxo-cis-palm-9-eoyl-[acyl-carrier protein] + H+ + NADPH → (R)-3-hydroxy-cis-palm-9-eoyl-[acyl-carrier protein] + NADP+  (cytosol)
   Genes: WP_022730266.1 or WP_022730982.1 or WP_022731192.1 or WP_022732550.1 or WP_022733406.1 or WP_022733690.1 or WP_022734320.1

36. 3-hydroxyacyl-[acyl-carrier-protein] dehydratase (n-C16:1), EC 4.2.1.61
   (R)-3-hydroxy-cis-palm-9-eoyl-[acyl-carrier protein] → H2O + Trans-3-cis-9-palmitoleoyl-[acyl-carrier protein]  (cytosol)
   Genes: WP_022732362.1

37. Enoyl-[acyl-carrier-protein] reductase (NADH) (n-C16:1), EC 1.3.1.9
   H+ + NADH + Trans-3-cis-9-palmitoleoyl-[acyl-carrier protein] → Cis-hexadec-9-enoyl-[acyl-carrier protein] (n-C16:1) + NAD+  (cytosol)
   Genes: WP_022733083.1 or WP_022733419.1

38. 3-oxoacyl-[acyl-carrier-protein] synthase (n-C18:1), EC 2.3.1.179
   H+ + Cis-hexadec-9-enoyl-[acyl-carrier protein] (n-C16:1) + Malonyl-[acyl-carrier protein] → 3-oxo-cis-vacc-11-enoyl-[acyl-carrier protein] + Acyl carrier protein + CO2  (cytosol)
   Genes: WP_022730268.1 or WP_022732266.1 or WP_033368706.1

39. 3-oxoacyl-[acyl-carrier-protein] reductase (n-C18:1), EC 1.1.1.100
   3-oxo-cis-vacc-11-enoyl-[acyl-carrier protein] + H+ + NADPH → (R)-3-hydroxy-cis-vacc-11-enoyl-[acyl-carrier protein] + NADP+  (cytosol)
   Genes: WP_022730266.1 or WP_022730982.1 or WP_022731192.1 or WP_022732550.1 or WP_022733406.1 or WP_022733690.1 or WP_022734320.1

40. 3-hydroxyacyl-[acyl-carrier-protein] dehydratase (n-C18:1), EC 4.2.1.61
   (R)-3-hydroxy-cis-vacc-11-enoyl-[acyl-carrier protein] → H2O + Trans-3-cis-11-vacceoyl-[acyl-carrier protein]  (cytosol)
   Genes: WP_022732362.1

41. Enoyl-[acyl-carrier-protein] reductase (NADH) (n-C18:1), EC 1.3.1.9
   H+ + NADH + Trans-3-cis-11-vacceoyl-[acyl-carrier protein] → NAD+ + Cis-octadec-11-enoyl-[acyl-carrier protein] (n-C18:1)  (cytosol)
   Genes: WP_022733083.1 or WP_022733419.1

42. Enoyl-[acyl-carrier-protein] reductase (NADPH) (n-C18:1), EC 1.3.1.10
   H+ + NADPH + Trans-3-cis-11-vacceoyl-[acyl-carrier protein] → NADP+ + Cis-octadec-11-enoyl-[acyl-carrier protein] (n-C18:1)  (cytosol)
   Genes: WP_022733419.1 or WP_028791598.1

43. Acyl-[acyl-carrier-protein] synthetase  (n-C12:0), EC 6.2.1.
   Acyl carrier protein + ATP + Dodecanoate (n-C12:0) → AMP + Dodecanoyl-ACP (n-C12:0ACP) + Diphosphate  (cytosol)

44. Enoyl-[acyl-carrier-protein] reductase (NADPH) (n-C16:1), EC 1.3.1.10
   H+ + NADPH + Trans-3-cis-9-palmitoleoyl-[acyl-carrier protein] → Cis-hexadec-9-enoyl-[acyl-carrier protein] (n-C16:1) + NADP+  (cytosol)
   Genes: WP_022733419.1 or WP_028791598.1

45. Enoyl-[acyl-carrier-protein] reductase (NADPH) (n-C16:0), EC 1.3.1.10
   H+ + NADPH + Trans-Hexadec-2-enoyl-[acyl-carrier protein] → NADP+ + Palmitoyl-ACP (n-C16:0ACP)  (cytosol)
   Genes: WP_022733419.1 or WP_028791598.1

46. Enoyl-[acyl-carrier-protein] reductase (NADPH) (n-C14:0), EC 2.3.1.86
   H+ + NADPH + Trans-Tetradec-2-enoyl-[acyl-carrier protein] → Myristoyl-ACP (n-C14:0ACP) + NADP+  (cytosol)
   Genes: WP_022733419.1 or WP_028791598.1

47. Enoyl-[acyl-carrier-protein] reductase (NADPH) (n-C12:0), EC 2.3.1.86
   H+ + NADPH + Trans-Dodec-2-enoyl-[acyl-carrier protein] → Dodecanoyl-ACP (n-C12:0ACP) + NADP+  (cytosol)
   Genes: WP_022733419.1 or WP_028791598.1

48. Enoyl-[acyl-carrier-protein] reductase (NADPH) (n-C10:0), EC 2.3.1.86
   H+ + NADPH + Trans-Dec-2-enoyl-[acyl-carrier protein] → Decanoyl-ACP (n-C10:0ACP) + NADP+  (cytosol)
   Genes: WP_022733419.1 or WP_028791598.1

49. Trans-2-decenoyl-ACP isomerase
   Trans-Dec-2-enoyl-[acyl-carrier protein] ⇌ Cis-dec-3-enoyl-[acyl-carrier protein] (n-C10:1)  (cytosol)
   Genes: WP_022732362.1

50. 3-oxoacyl-[acyl-carrier-protein] synthase (n-C12:1), EC 2.3.1.41
   Cis-dec-3-enoyl-[acyl-carrier protein] (n-C10:1) + H+ + Malonyl-[acyl-carrier protein] → 3-oxo-cis-dodec-5-enoyl-[acyl-carrier protein] + Acyl carrier protein + CO2  (cytosol)
   Genes: WP_022730268.1 or WP_022732266.1 or WP_033368706.1

51. 3-oxoacyl-[acyl-carrier-protein] reductase (n-C12:1), EC 1.1.1.100
   3-oxo-cis-dodec-5-enoyl-[acyl-carrier protein] + H+ + NADPH → (R)-3-hydroxy-cis-dodec-5-enoyl-[acyl-carrier protein] + NADP+  (cytosol)
   Genes: WP_022730266.1 or WP_022730982.1 or WP_022731192.1 or WP_022732550.1 or WP_022733406.1 or WP_022733690.1 or WP_022734320.1

52. 3-hydroxyacyl-[acyl-carrier-protein] dehydratase (n-C12:1), EC 4.2.1.61
   (R)-3-hydroxy-cis-dodec-5-enoyl-[acyl-carrier protein] → H2O + Trans-3-cis-5-dodecenoyl-[acyl-carrier protein]  (cytosol)
   Genes: WP_022732362.1

53. Enoyl-[acyl-carrier-protein] reductase (NADH) (n-C12:1), EC 1.3.1.9
   H+ + NADH + Trans-3-cis-5-dodecenoyl-[acyl-carrier protein] → Cis-dodec-5-enoyl-[acyl-carrier protein] (n-C12:1) + NAD+  (cytosol)
   Genes: WP_022733083.1 or WP_022733419.1

54. 3-oxoacyl-[acyl-carrier-protein] synthase (n-C14:1), EC 2.3.1.41
   Cis-dodec-5-enoyl-[acyl-carrier protein] (n-C12:1) + H+ + Malonyl-[acyl-carrier protein] → 3-oxo-cis-myristol-7-eoyl-[acyl-carrier protein] + Acyl carrier protein + CO2  (cytosol)
   Genes: WP_022730268.1 or WP_022732266.1 or WP_033368706.1

55. 3-oxoacyl-[acyl-carrier-protein] reductase (n-C14:1), EC 1.1.1.100
   3-oxo-cis-myristol-7-eoyl-[acyl-carrier protein] + H+ + NADPH → (R)-3-hydroxy-cis-myristol-7-eoyl-[acyl-carrier protein] + NADP+  (cytosol)
   Genes: WP_022730266.1 or WP_022730982.1 or WP_022731192.1 or WP_022732550.1 or WP_022733406.1 or WP_022733690.1 or WP_022734320.1

56. 3-hydroxyacyl-[acyl-carrier-protein] dehydratase (n-C14:1), EC 4.2.1.61
   (R)-3-hydroxy-cis-myristol-7-eoyl-[acyl-carrier protein] → H2O + Trans-3-cis-7-myristoleoyl-[acyl-carrier protein]  (cytosol)
   Genes: WP_022732362.1

57. Enoyl-[acyl-carrier-protein] reductase (NADH) (n-C14:1), EC 1.3.1.9
   H+ + NADH + Trans-3-cis-7-myristoleoyl-[acyl-carrier protein] → NAD+ + Cis-tetradec-7-enoyl-[acyl-carrier protein] (n-C14:1)  (cytosol)
   Genes: WP_022733083.1 or WP_022733419.1

58. Enoyl-[acyl-carrier-protein] reductase (NADPH) (n-C14:1), EC 1.3.1.10
   H+ + NADPH + Trans-3-cis-7-myristoleoyl-[acyl-carrier protein] → NADP+ + Cis-tetradec-7-enoyl-[acyl-carrier protein] (n-C14:1)  (cytosol)
   Genes: WP_022733419.1 or WP_028791598.1

59. Enoyl-[acyl-carrier-protein] reductase (NADPH) (n-C12:1), EC 1.3.1.10
   H+ + NADPH + Trans-3-cis-5-dodecenoyl-[acyl-carrier protein] → Cis-dodec-5-enoyl-[acyl-carrier protein] (n-C12:1) + NADP+  (cytosol)
   Genes: WP_022733419.1 or WP_028791598.1

60. Enoyl-[acyl-carrier-protein] reductase (NADPH) (n-C8:0), EC 2.3.1.86
   H+ + NADPH + Trans-Oct-2-enoyl-[acyl-carrier protein] → NADP+ + Octanoyl-ACP (n-C8:0ACP)  (cytosol)
   Genes: WP_022733419.1 or WP_028791598.1

61. Enoyl-[acyl-carrier-protein] reductase (NADPH) (n-C6:0), EC 2.3.1.86
   H+ + NADPH + Trans-Hex-2-enoyl-[acyl-carrier protein] → Hexanoyl-ACP (n-C6:0ACP) + NADP+  (cytosol)
   Genes: WP_022733419.1 or WP_028791598.1

62. Enoyl-[acyl-carrier-protein] reductase (NADPH) (n-C4:0), EC 2.3.1.86
   But-2-enoyl-[acyl-carrier protein] + H+ + NADPH → Butyryl-ACP (n-C4:0ACP) + NADP+  (cytosol)
   Genes: WP_022733419.1 or WP_028791598.1

63. D-alanine-D-alanine ligase (reversible), EC 6.3.2.4
   2 D-Alanine + ATP ⇌ ADP + D-Alanyl-D-alanine + H+ + Phosphate  (cytosol)
   Genes: WP_022732902.1

64. UDP-N-acetylmuramoyl-L-alanyl-D-glutamyl-meso-2,6-diaminopimeloyl-D-alanyl-D-alanine synthetase, EC 6.3.2.10
   D-Alanyl-D-alanine + ATP + UDP-N-acetylmuramoyl-L-alanyl-D-gamma-glutamyl-meso-2,6-diaminopimelate → ADP + H+ + Phosphate + UDP-N-acetylmuramoyl-L-alanyl-D-glutamyl-meso-2,6-diaminopimeloyl-D-alanyl-D-alanine  (cytosol)
   Genes: WP_022732912.1

65. Phospho-N-acetylmuramoyl-pentapeptide-transferase (meso-2,6-diaminopimelate), EC 2.7.8.13
   Undecaprenyl phosphate + UDP-N-acetylmuramoyl-L-alanyl-D-glutamyl-meso-2,6-diaminopimeloyl-D-alanyl-D-alanine → Undecaprenyl-diphospho-N-acetylmuramoyl-L-alanyl-D-glutamyl-meso-2,6-diaminopimeloyl-D-alanyl-D-alanine + UMP  (cytosol)
   Genes: WP_022732911.1

66. UDP-N-acetylglucosamine-N-acetylmuramyl-(pentapeptide)pyrophosphoryl-undecaprenol N-acetylglucosamine transferase, EC 2.4.1.227
   UDP-N-acetyl-D-glucosamine + Undecaprenyl-diphospho-N-acetylmuramoyl-L-alanyl-D-glutamyl-meso-2,6-diaminopimeloyl-D-alanyl-D-alanine → H+ + Undecaprenyl-diphospho-N-acetylmuramoyl-(N-acetylglucosamine)-L-ala-D-glu-meso-2,6-diaminopimeloyl-D-ala-D-ala + UDP  (cytosol)
   Genes: WP_022732905.1

67. Fatty-acid-CoA ligase (decanoate transport via vectoral Co-A coupling)
   ATP [cytosol] + CoA [cytosol] + Decanoate (n-C10:0) [periplasm] + H+ [periplasm] → AMP [cytosol] + Decanoyl-CoA (n-C10:0CoA) [cytosol] + H+ [cytosol] + Diphosphate [cytosol]
   Genes: WP_022732693.1

68. Fatty-acid-CoA ligase (dodecanoate transport via vectoral Co-A coupling)
   ATP [cytosol] + CoA [cytosol] + Dodecanoate (n-C12:0) [periplasm] + H+ [periplasm] → AMP [cytosol] + Dodecanoyl-CoA (n-C12:0CoA) [cytosol] + H+ [cytosol] + Diphosphate [cytosol]
   Genes: WP_022732693.1

69. Fatty-acid-CoA ligase (tetradecanoate transport via vectoral Co-A coupling)
   ATP [cytosol] + CoA [cytosol] + H+ [periplasm] + Tetradecanoate (n-C14:0) [periplasm] → AMP [cytosol] + H+ [cytosol] + Diphosphate [cytosol] + Tetradecanoyl-CoA (n-C14:0CoA) [cytosol]
   Genes: WP_022732693.1

70. Fatty-acid-CoA thioesterase (tetradecanoate), EC 3.1.2.2
   H2O + Tetradecanoyl-CoA (n-C14:0CoA) → CoA + H+ + Tetradecanoate (n-C14:0)  (cytosol)
   Genes: WP_022732177.1

71. Fatty-acid-CoA ligase (tetradecenoate transport via vectoral Co-A coupling)
   ATP [cytosol] + CoA [cytosol] + H+ [periplasm] + Tetradecenoate (n-C14:1) [periplasm] → AMP [cytosol] + H+ [cytosol] + Diphosphate [cytosol] + Tetradecenoyl-CoA (n-C14:1CoA) [cytosol]

72. Fatty-acid-CoA ligase (hexadecanoate transport via vectoral Co-A coupling)
   ATP [cytosol] + CoA [cytosol] + H+ [periplasm] + Hexadecanoate (n-C16:0) [periplasm] → AMP [cytosol] + H+ [cytosol] + Palmitoyl-CoA (n-C16:0CoA) [cytosol] + Diphosphate [cytosol]
   Genes: WP_022732693.1

73. Fatty-acid-CoA thioesterase (hexadecanoate), EC 3.1.2.22
   H2O + Palmitoyl-CoA (n-C16:0CoA) → CoA + H+ + Hexadecanoate (n-C16:0)  (cytosol)
   Genes: WP_022732177.1

74. Fatty-acid-CoA ligase (hexadecenoate transport via vectoral Co-A coupling)
   ATP [cytosol] + CoA [cytosol] + H+ [periplasm] + Hexadecenoate (n-C16:1) [periplasm] → AMP [cytosol] + H+ [cytosol] + Hexadecenoyl-CoA (n-C16:1CoA) [cytosol] + Diphosphate [cytosol]

75. Fatty-acid-CoA thioesterase (hexadecenoate)
   H2O + Hexadecenoyl-CoA (n-C16:1CoA) → CoA + H+ + Hexadecenoate (n-C16:1)  (cytosol)
   Genes: WP_022732177.1

76. Fatty-acid-CoA ligase (hexanoate transport via vectoral Co-A coupling)
   ATP [cytosol] + CoA [cytosol] + H+ [periplasm] + Hexanoate (n-C6:0) [periplasm] → AMP [cytosol] + H+ [cytosol] + Hexanoyl-CoA (n-C6:0CoA) [cytosol] + Diphosphate [cytosol]
   Genes: WP_022732693.1

77. Fatty-acid-CoA ligase (octanoate transport via vectoral Co-A coupling)
   ATP [cytosol] + CoA [cytosol] + H+ [periplasm] + Octanoate (n-C8:0) [periplasm] → AMP [cytosol] + H+ [cytosol] + Octanoyl-CoA (n-C8:0CoA) [cytosol] + Diphosphate [cytosol]
   Genes: WP_022732693.1

78. Glucosamine-1-phosphate N-acetyltransferase, EC 2.3.1.157
   Acetyl-CoA + D-Glucosamine 1-phosphate → N-Acetyl-D-glucosamine 1-phosphate + CoA + H+  (cytosol)
   Genes: WP_022730227.1 or WP_022734406.1

79. UDP-N-acetylglucosamine diphosphorylase, EC 2.7.7.23
   N-Acetyl-D-glucosamine 1-phosphate + H+ + UTP → Diphosphate + UDP-N-acetyl-D-glucosamine  (cytosol)
   Genes: WP_022730227.1 or WP_022734406.1

80. UDP-N-acetylglucosamine 1-carboxyvinyltransferase, EC 2.5.1.7
   Phosphoenolpyruvate + UDP-N-acetyl-D-glucosamine → Phosphate + UDP-N-acetyl-3-O-(1-carboxyvinyl)-D-glucosamine  (cytosol)
   Genes: WP_022733002.1

81. UDP-N-acetylenolpyruvoylglucosamine reductase, EC 1.3.1.98
   H+ + NADPH + UDP-N-acetyl-3-O-(1-carboxyvinyl)-D-glucosamine → NADP+ + UDP-N-acetylmuramate  (cytosol)
   Genes: WP_022732903.1

82. UDP-N-acetylmuramoyl-L-alanine synthetase, EC 6.3.2.8
   L-Alanine + ATP + UDP-N-acetylmuramate → ADP + H+ + Phosphate + UDP-N-acetylmuramoyl-L-alanine  (cytosol)
   Genes: WP_022732904.1

83. UDP-N-acetylmuramoyl-L-alanyl-D-glutamate synthetase, EC 6.3.2.9
   ATP + D-Glutamate + UDP-N-acetylmuramoyl-L-alanine → ADP + H+ + Phosphate + UDP-N-acetylmuramoyl-L-alanyl-D-glutamate  (cytosol)
   Genes: WP_022732910.1

84. UDP-N-acetylmuramoyl-L-alanyl-D-glutamyl-meso-2,6-diaminopimelate synthetase, EC 6.3.2.13
   Meso-2,6-Diaminoheptanedioate + ATP + UDP-N-acetylmuramoyl-L-alanyl-D-glutamate → ADP + H+ + Phosphate + UDP-N-acetylmuramoyl-L-alanyl-D-gamma-glutamyl-meso-2,6-diaminopimelate  (cytosol)
   Genes: WP_022732913.1

85. Alpha-D-glucose cytidylyltransferase, EC 2.7.7.33
   CTP + D-Glucose 1-phosphate + H+ ⇌ Diphosphate + CDP-glucose  (cytosol)
   Genes: WP_028791857.1

86. CDP glucose 4 6 dehydratase, EC 4.2.1.45
   CDP-glucose → H2O + CDP-4-dehydro-6-deoxy-D-glucose  (cytosol)

87. CDP 4 dehydro 6 deoxyglucose reductase
   H+ + NADH + CDP-4-dehydro-6-deoxy-D-glucose → H2O + NAD+ + CDP-4-dehydro-3-6-dideoxy-D-glucose  (cytosol)

88. CDP abequose synthase
   H+ + NADH + CDP-4-dehydro-3-6-dideoxy-D-glucose → NAD+ + CDP-abequose  (cytosol)

89. Glucose-1-phosphate thymidylyltransferase, EC 2.7.7.24
   DTTP + D-Glucose 1-phosphate + H+ → DTDPglucose + Diphosphate  (cytosol)
   Genes: WP_022730231.1 or WP_028791857.1

90. DTDPglucose 4,6-dehydratase, EC 4.2.1.46
   DTDPglucose → DTDP-4-dehydro-6-deoxy-D-glucose + H2O  (cytosol)
   Genes: WP_022730229.1 or WP_022731137.1 or WP_022734260.1 or WP_028791397.1

91. DTDP-4-dehydrorhamnose 3,5-epimerase, EC 5.1.3.13
   DTDP-4-dehydro-6-deoxy-D-glucose → DTDP-4-dehydro-6-deoxy-L-mannose  (cytosol)
   Genes: WP_022730232.1

92. DTDP-4-dehydrorhamnose reductase, EC 1.1.1.133
   DTDP-4-dehydro-6-deoxy-L-mannose + H+ + NADPH → DTDP-L-rhamnose + NADP+  (cytosol)
   Genes: WP_022730230.1

93. UTP-glucose-1-phosphate uridylyltransferase (irreversible), EC 2.7.7.9
   D-Glucose 1-phosphate + H+ + UTP → Diphosphate + UDPglucose  (cytosol)
   Genes: WP_022730311.1

94. UDPglucose 6-dehydrogenase, EC 1.1.1.22
   H2O + 2 NAD+ + UDPglucose → 3 H+ + 2 NADH + UDP-D-glucuronate  (cytosol)
   Genes: WP_022730312.1

95. Glutamine-fructose-6-phosphate transaminase, EC 2.6.1.16
   D-Fructose 6-phosphate + L-Glutamine → D-Glucosamine 6-phosphate + L-Glutamate  (cytosol)
   Genes: WP_022730228.1 or WP_028791293.1

96. Phosphoglucosamine mutase, EC 5.4.2.10
   D-Glucosamine 1-phosphate ⇌ D-Glucosamine 6-phosphate  (cytosol)
   Genes: WP_022730359.1

97. Murein D,D-carboxypeptidase (murein5px4p) (periplasm), EC 3.4.16.4
   H2O + Two disacharide linked murein units, pentapeptide crosslinked tetrapeptide (A2pm->D-ala) (middle of chain) → D-Alanine + Two disacharide linked murein units, tetrapeptide corsslinked tetrapeptide (A2pm->D-ala) (middle of chain)  (extracellular space)
   Genes: WP_028791200.1

98. Murein D,D-carboxypeptidase (murein5px4px4p) (periplasm), EC 3.4.16.4
   H2O + Three disacharide linked murein units (pentapeptide crosslinked tetrapeptide (A2pm->D-ala) tetrapeptide corsslinked tetrapeptide (A2pm->D-ala)) (middle of chain) → D-Alanine + Three disacharide linked murein units (tetrapeptide crosslinked tetrapeptide (A2pm->D-ala) & tetrapeptide corsslinked tetrapeptide (A2pm->D-ala)) (middle of chain)  (extracellular space)
   Genes: WP_028791200.1

99. Murein D,D-carboxypeptidase (murein5p5p) (periplasm), EC 3.4.16.4
   H2O + Two linked disacharide pentapeptide murein units (uncrosslinked, middle of chain) → D-Alanine + Two linked disacharide pentapeptide and tetrapeptide murein units (uncrosslinked, middle of chain)  (extracellular space)
   Genes: WP_028791200.1

100. Murein D,D-carboxypeptidase (murein5p4p) (periplasm), EC 3.4.16.4
   H2O + Two linked disacharide pentapeptide and tetrapeptide murein units (uncrosslinked, middle of chain) → D-Alanine + Two linked disacharide tetrapeptide murein units (uncrosslinked, middle of chain)  (extracellular space)
   Genes: WP_028791200.1

101. Murein D,D-carboxypeptidase (murein5p3p) (periplasm), EC 3.4.16.4
   H2O + Two linked disacharide pentapeptide and tripeptide murein units (uncrosslinked, middle of chain) → D-Alanine + Two linked disacharide tetrapeptide and tripeptide murein units (uncrosslinked, middle of chain)  (extracellular space)
   Genes: WP_028791200.1

102. Myo-inositol 1-phosphatase, EC 3.1.3.25
   H2O + 1D-myo-Inositol 1-phosphate → Myo-Inositol + Phosphate  (cytosol)
   Genes: WP_028791538.1 or WP_033368448.1

103. O-antigen Acetyl-Transferase
   Acetyl-CoA + Undecaprenyl diphosphate galactose-rhamnose-mannose-abequose → CoA + Undecaprenyl diphosphate galactose-rhamnose-mannose-abequose-acetyl  (cytosol)

104. Undecaprenyl-diphosphatase
   H2O + Undecaprenyl diphosphate → H+ + Phosphate + Undecaprenyl phosphate  (cytosol)
   Genes: WP_022730914.1

105. Undecaprenyl phosphate 4-amino-4-deoxy L-arabinose synthase
   Undecaprenyl phosphate + Uridine 5''-diphospho-{beta}-4-deoxy-4-amino-L-arabinose → Undecaprenyl phosphate-4-amino-4-deoxy-L-arabinose + UDP  (cytosol)
   Genes: WP_022734187.1

106. Undecaprenyl-diphosphatase (periplasm)
   H2O + Undecaprenyl diphosphate → H+ + Phosphate + Undecaprenyl phosphate  (extracellular space)
   Genes: WP_022730914.1

107. GDP-mannose phyrophosphatase, EC 3.6.1.21
   GDP-D-mannose + H2O → GMP + 2 H+ + D-Mannose 1-phosphate  (cytosol)
   Genes: WP_022733182.1

108. Mannose-1-phosphate guanylyltransferase (GDP), EC 2.7.7.22
   GDP + H+ + D-Mannose 1-phosphate → GDP-D-mannose + Phosphate  (cytosol)
   Genes: WP_022731193.1 or WP_022732723.1

Genes: WP_022732362.1, WP_022730266.1, WP_022730982.1, WP_022731192.1, WP_022732550.1, WP_022733406.1, WP_022733690.1, WP_022734320.1, WP_022730268.1, WP_022732266.1, WP_033368706.1, WP_022732902.1, WP_022733083.1, WP_022733419.1, WP_028791598.1, WP_022732177.1, WP_022732693.1, WP_022730227.1, WP_022734406.1, WP_028791857.1, WP_022730231.1, WP_022730311.1, WP_022733182.1, WP_022730228.1, WP_028791293.1, WP_022731193.1, WP_022732723.1, WP_028791200.1, WP_028791538.1, WP_033368448.1, WP_022732911.1, WP_022730359.1, WP_022730232.1, WP_022730230.1, WP_022730229.1, WP_022731137.1, WP_022734260.1, WP_028791397.1, WP_022732913.1, WP_022733002.1, WP_022732905.1, WP_022732910.1, WP_022732904.1, WP_022732903.1, WP_022730914.1, WP_022730312.1, WP_022732912.1, WP_022734187.1